GMP biosynthesis via salvage pathway in Aeromonas salmonicida subsp. pectinolytica 34mel

Class: Purine metabolism. Proteins placed by automatic annotation (unreviewed entries).

Sub-pathway: GMP from guanine
Step 1 of 1: hypoxanthine phosphoribosyltransferase (EC 2.4.2.8); xanthine phosphoribosyltransferase (EC 2.4.2.22). Genes: gpt (Asalp_37920, T0QY50)
  GMP + diphosphate = guanine + 5-phospho-alpha-D-ribose 1-diphosphate [RHEA:25424]
  IMP + diphosphate = hypoxanthine + 5-phospho-alpha-D-ribose 1-diphosphate [RHEA:17973]
  XMP + diphosphate = xanthine + 5-phospho-alpha-D-ribose 1-diphosphate [RHEA:10800]

Not placed at a step:
Member: inosine kinase (EC 2.7.1.73). Genes: gsk (Asalp_28640, T0R0D2)
  guanosine + ATP = GMP + ADP + H(+) [RHEA:27710]
  inosine + ATP = IMP + ADP + H(+) [RHEA:21140]
